Terpenoid backbone biosynthesis in Candidatus Pelagibacter ubique HTCC1062
Subsystem of KBase model GCF_000012345.1, a genome-scale metabolic model of Candidatus Pelagibacter ubique HTCC1062. It holds 12 reactions and 6 genes.
The model file names no subsystems; reactions are grouped by the subsystem or pathway that their identifiers have in BiGG, VMH, KEGG or MetaCyc, so a group may be only a fragment of its pathway.

1. dimethyallyl diphosphate:NADP+ oxidoreductase, EC 1.17.1.2
   NADPH + H+ + 1-Hydroxy-2-methyl-2-butenyl 4-diphosphate -> H2O + NADP + DMAPP  (cytosol)
   Genes: ispH [SAR11_RS00635]

2. Dimethylallyl-diphosphate:isopentenyl-diphosphate, EC 2.5.1.1
   Isopentenyldiphosphate + DMAPP -> PPi + H+ + Geranyldiphosphate  (cytosol)
   Genes: SAR11_RS03105

3. Geranyl-diphosphate:isopentenyl-diphosphate geranyltrans-transferase, EC 2.5.1.10
   Isopentenyldiphosphate + Geranyldiphosphate -> PPi + H+ + Farnesyldiphosphate  (cytosol)
   Genes: SAR11_RS03105

4. Undecaprenyl diphosphate synthase, EC 2.5.1.31
   8 Isopentenyldiphosphate + Farnesyldiphosphate <-> 8 PPi + 8 H+ + Bactoprenyl diphosphate  (cytosol)
   Genes: uppS [SAR11_RS04560]

5. (2E,6E)-farnesyl-diphosphate:isopentenyl-diphosphate farnesyltranstransferase (adding 3 isopentenyl units), EC 2.5.1.83
   3 Isopentenyldiphosphate + Farnesyldiphosphate -> 3 PPi + 3 H+ + all-trans-Hexaprenyl diphosphate  (cytosol)

6. 1-Deoxy-D-xylulose-5-phosphate isomeroreductase, EC 1.1.1.267
   NADP + 2-C-methyl-D-erythritol4-phosphate <-> NADPH + H+ + 1-deoxy-D-xylulose5-phosphate  (cytosol)
   Genes: SAR11_RS04570

7. 1-hydroxy-2-methyl-2-(E)-butenyl 4-diphosphate reductase (dmpp), EC 1.17.1.2
   NADH + H+ + 1-Hydroxy-2-methyl-2-butenyl 4-diphosphate -> H2O + NAD + DMAPP  (cytosol)
   Genes: ispH [SAR11_RS00635]

8. isopentenyl-diphosphate:NAD+ oxidoreductase, EC 1.17.1.2
   NADH + H+ + 1-Hydroxy-2-methyl-2-butenyl 4-diphosphate -> H2O + NAD + Isopentenyldiphosphate  (cytosol)
   Genes: ispH [SAR11_RS00635]

9. CTP: 2-C-Methyl-D-erythritol 4-phosphate cytidylyltransferase, EC 2.7.7.60
   CTP + 2-C-methyl-D-erythritol4-phosphate <-> PPi + 4--cytidine5-diphospho-2-C-methyl-D-erythritol  (cytosol)
   Genes: ispD [SAR11_RS04730]

10. ATP:4-(Cytidine 5'-diphospho)-2-C-methyl-D-erythritol 2-phosphotransferase, EC 2.7.1.148
   ATP + 4--cytidine5-diphospho-2-C-methyl-D-erythritol <-> ADP + H+ + 2-phospho-4--cytidine5-diphospho-2-C-methyl-D-erythritol  (cytosol)
   Genes: SAR11_RS00540

11. 2-Phospho-4-(cytidine 5'-diphospho)-2-C-methyl-D-erythritol CMP-lyase (cyclizing), EC 4.6.1.12
   2-phospho-4--cytidine5-diphospho-2-C-methyl-D-erythritol <-> CMP + 2-C-methyl-D-erythritol2-4-cyclodiphosphate  (cytosol)
   Genes: ispD [SAR11_RS04730]

12. isopentenyl-diphosphate:NAD(P)+ oxidoreductase, EC 1.17.1.2
   NADPH + H+ + 1-Hydroxy-2-methyl-2-butenyl 4-diphosphate -> H2O + NADP + Isopentenyldiphosphate  (cytosol)
   Genes: ispH [SAR11_RS00635]

Genes: ispH, SAR11_RS04570, ispD, SAR11_RS00540, SAR11_RS03105, uppS